Cutin biosynthesis in Theobroma cacao

Organism: Theobroma cacao. PlantSEED functional roles with their genes and reactions; genes were assigned by protein similarity to curated Arabidopsis enzymes.

Fatty acid omega-hydroxylase (EC 1.14.13.-)
  genes: Thecc1EG022518t1, Thecc1EG041461t1, Thecc1EG043703t1, Thecc1EG005314t3, Thecc1EG016281t1
  NADPH + O2 + H+ + cis-9,10-Epoxystearic acid => H2O + NADP + 9,10-Epoxy-18-hydroxystearate
  NADPH + O2 + H+ + 9,10-Dihydroxystearic acid => H2O + NADP + 9,10,18-Trihydroxystearate
  NADPH + O2 + H+ + Palmitate => H2O + NADP + 16-Hydroxypalmitate
  2 NADPH + O2 + Oleate => H2O + 2 NADP + 18-Hydroxyoleate
Glycerol-3-phosphate 2-O-acyltransferase (EC 2.3.1.198)
  genes: Thecc1EG034985t1, Thecc1EG026783t1, Thecc1EG004855t1, Thecc1EG034986t1, Thecc1EG005317t1, Thecc1EG042716t1, Thecc1EG021737t1, Thecc1EG018071t1, Thecc1EG018993t1, Thecc1EG010070t1
  Glycerol-3-phosphate + ACYL-COA <=> CoA + 2-Acyl-sn-glycerol-3-phosphates
Long-chain fatty acid omega-hydroxylase of sporopollenin biosynthesis (EC 1.14.13.-)
  genes: Thecc1EG011672t2
  2 NADPH + O2 + Fatty-Acids <=> H2O + 2 NADP + OMEGA-HYDROXY-FATTY-ACID
Long-chain fatty acid omega-alcohol dehydrogenase (EC 1.1.1.-)
  genes: Thecc1EG029058t1
  NADP + 18-Hydroxyoleate <=> NADPH + H+ + 18-Oxooleate
  NADP + 16-Hydroxypalmitate <=> NADPH + H+ + 16-Oxo-palmitate

Class: Lipids

MetaCyc pathways covered: cutin biosynthesis